Pathway: Phenylalanine, tyrosine and tryptophan biosynthesis - Methanobacterium lacus
KEGG pathway mel00400
Organism: Methanobacterium lacus (Prokaryotes > Archaea > Methanobacteriota > Methanobacterium)
The steps and any description are KEGG's general ones. This genome's genes are matched to them by orthology.
Class: Metabolism > Amino acid metabolism

[Shikimate pathway, phosphoenolpyruvate + erythrose-4P => chorismate (module M00022, partly present)]
Step 1: Phosphoenolpyruvate + D-Erythrose 4-phosphate => 2-Dehydro-3-deoxy-D-arabino-heptonate 7-phosphate. Reaction R01826. No gene is listed for this step.
Step 2: 2-Dehydro-3-deoxy-D-arabino-heptonate 7-phosphate => 3-Dehydroquinate. Reaction R03083. No gene is listed for this step.
Step 3: 3-Dehydroquinate <=> 3-Dehydroshikimate. 3-Dehydroquinate <=> 3-Dehydroshikimate + H2O (R03084, EC 4.2.1.10). Catalysed by 3-dehydroquinate dehydratase I: Metbo_0630.
Step 4: 3-Dehydroshikimate <=> Shikimate. Shikimate + NADP+ <=> 3-Dehydroshikimate + NADPH + H+ (R02413, EC 1.1.1.25). Catalysed by shikimate dehydrogenase: Metbo_0624.
Step 5: Shikimate => Shikimate 3-phosphate. ATP + Shikimate <=> ADP + Shikimate 3-phosphate (R02412, EC 2.7.1.71). Catalysed by shikimate kinase: Metbo_1910.
Step 6: Shikimate 3-phosphate <=> 5-O-(1-Carboxyvinyl)-3-phosphoshikimate. Phosphoenolpyruvate + Shikimate 3-phosphate <=> Orthophosphate + 5-O-(1-Carboxyvinyl)-3-phosphoshikimate (R03460, EC 2.5.1.19). Catalysed by 3-phosphoshikimate 1-carboxyvinyltransferase: Metbo_0942.
Step 7: 5-O-(1-Carboxyvinyl)-3-phosphoshikimate => Chorismate. 5-O-(1-Carboxyvinyl)-3-phosphoshikimate <=> Chorismate + Orthophosphate (R01714, EC 4.2.3.5). Catalysed by chorismate synthase: Metbo_1088.

[Tryptophan biosynthesis, chorismate => tryptophan (module M00023, partly present)]
Step 1: Chorismate => Anthranilate. Chorismate + Ammonia <=> Anthranilate + Pyruvate + H2O (R00985, EC 4.1.3.27). Catalysed by anthranilate synthase component I: Metbo_2048; anthranilate synthase component II: Metbo_2047. Alternatively: Chorismate + L-Glutamine <=> Anthranilate + Pyruvate + L-Glutamate (R00986, EC 4.1.3.27). Catalysed by anthranilate synthase component I: Metbo_2048; anthranilate synthase component II: Metbo_2047.
Step 2: Anthranilate <=> N-(5-Phospho-D-ribosyl)anthranilate. N-(5-Phospho-D-ribosyl)anthranilate + Diphosphate <=> Anthranilate + 5-Phospho-alpha-D-ribose 1-diphosphate (R01073, EC 2.4.2.18). Catalysed by anthranilate phosphoribosyltransferase: Metbo_2042.
Step 3: N-(5-Phospho-D-ribosyl)anthranilate <=> 1-(2-Carboxyphenylamino)-1-deoxy-D-ribulose 5-phosphate (R03509, EC 5.3.1.24). Catalysed by phosphoribosylanthranilate isomerase: Metbo_2045.
Step 4: 1-(2-Carboxyphenylamino)-1-deoxy-D-ribulose 5-phosphate <=> Indoleglycerol phosphate. Reaction R03508. No gene is listed for this step.
Step 5: Indoleglycerol phosphate <=> L-Tryptophan. L-Serine + Indoleglycerol phosphate <=> L-Tryptophan + D-Glyceraldehyde 3-phosphate + H2O (R02722, EC 4.2.1.20). Catalysed by tryptophan synthase alpha chain: Metbo_2043; tryptophan synthase beta chain: Metbo_2044; tryptophan synthase beta chain: Metbo_0070.

[Phenylalanine biosynthesis, chorismate => phenylpyruvate => phenylalanine (module M00024, partly present)]
Step 1: Chorismate <=> Prephenate (R01715, EC 5.4.99.5). Catalysed by chorismate mutase: Metbo_1909.
Step 2: Prephenate => Phenylpyruvate. Prephenate <=> Phenylpyruvate + H2O + CO2 (R01373, EC 4.2.1.51). Catalysed by prephenate dehydratase: Metbo_0300.
Step 3: Phenylpyruvate <=> L-Phenylalanine. L-Phenylalanine + 2-Oxoglutarate <=> Phenylpyruvate + L-Glutamate (R00694, EC 2.6.1.1, 2.6.1.9). Catalysed by aspartate aminotransferase: Metbo_0713; histidinol-phosphate aminotransferase: Metbo_2295.

[Tyrosine biosynthesis, chorismate => HPP => tyrosine (module M00025, partly present)]
Step 1: Chorismate <=> Prephenate. Reaction R01715 (Metbo_1909), as in step 1 of module M00024.
Step 2: Prephenate <=> 3-(4-Hydroxyphenyl)pyruvate. Prephenate + NAD+ <=> 3-(4-Hydroxyphenyl)pyruvate + CO2 + NADH + H+ (R01728, EC 1.3.1.12). Catalysed by prephenate dehydrogenase: Metbo_2063.
Step 3: 3-(4-Hydroxyphenyl)pyruvate <=> L-Tyrosine. L-Tyrosine + 2-Oxoglutarate <=> 3-(4-Hydroxyphenyl)pyruvate + L-Glutamate (R00734, EC 2.6.1.1, 2.6.1.9). Catalysed by aspartate aminotransferase: Metbo_0713; histidinol-phosphate aminotransferase: Metbo_2295.

[Further reactions]
- L-Arogenate => L-Phenylalanine. L-Arogenate <=> L-Phenylalanine + H2O + CO2 (R00691, EC 4.2.1.51). Catalysed by prephenate dehydratase: Metbo_0300.
- Indoleglycerol phosphate <=> Indole. Indoleglycerol phosphate <=> Indole + D-Glyceraldehyde 3-phosphate (R02340, EC 4.2.1.20). Catalysed by tryptophan synthase alpha chain: Metbo_2043; tryptophan synthase beta chain: Metbo_2044; tryptophan synthase beta chain: Metbo_0070.
- Indole => L-Tryptophan. L-Serine + Indole <=> L-Tryptophan + H2O (R00674, EC 4.2.1.20). Catalysed by tryptophan synthase alpha chain: Metbo_2043; tryptophan synthase beta chain: Metbo_2044; tryptophan synthase beta chain: Metbo_0070.
- 6-Deoxy-5-ketofructose 1-phosphate + L-Aspartate 4-semialdehyde => 2-Amino-3,7-dideoxy-D-threo-hept-6-ulosonic acid. L-Aspartate 4-semialdehyde + 6-Deoxy-5-ketofructose 1-phosphate <=> 2-Amino-3,7-dideoxy-D-threo-hept-6-ulosonic acid + Hydroxypyruvaldehyde phosphate (R08568, EC 2.2.1.10). Catalysed by fructose-bisphosphate aldolase / 2-amino-3,7-dideoxy-D-threo-hept-6-ulosonate synthase: Metbo_1361.
- 2-Amino-3,7-dideoxy-D-threo-hept-6-ulosonic acid => 3-Dehydroquinate. 2-Amino-3,7-dideoxy-D-threo-hept-6-ulosonic acid + H2O + NAD+ <=> 3-Dehydroquinate + Ammonia + NADH + H+ (R08569, EC 1.4.1.24). Catalysed by 3-dehydroquinate synthase II: Metbo_1360.
